Organism: Aestuariivirga litoralis. Proteins placed by automatic annotation (unreviewed entries).

Sub-pathway: D-ribose 5-phosphate from beta-D-ribopyranose
Step 2 of 2: ribokinase (EC 2.7.1.15). Genes: rbsK (DK847_02155, A0A2W2ATS2), rbsK (DK847_07235, A0A2W2BAJ2)
  D-ribose + ATP = D-ribose 5-phosphate + ADP + H(+) [RHEA:13697]

Pathway: D-ribose degradation (carbohydrate metabolism) in Aestuariivirga litoralis.
